Lateral root emergence

Organism: Setaria italica
Source: Plant Reactome R-SIT-9675304; GO: lateral root development (GO:0048527)

Inferred computationally, by protein orthology, from the curated rice pathway; names of forms and residue numbers follow that pathway's proteins.

Parent pathway: Lateral root development

Steps:

Step 1. Expression of ARF3
Outputs: LOC101782847
Takes place in: nucleoplasm

Participating genes (1): LOC101782847